L-leucine biosynthesis in Desulfuromonas thiophila

Class: Amino-acid biosynthesis. Proteins placed by automatic annotation (unreviewed entries).

Sub-pathway: L-leucine from 3-methyl-2-oxobutanoate
Step 1 of 4: 2-isopropylmalate synthase (EC 2.3.3.13). Genes: leuA (SAMN05661003_104134, A0A1G7ANB9)
  3-methyl-2-oxobutanoate + acetyl-CoA + H2O = (2S)-2-isopropylmalate + CoA + H(+) [RHEA:21524]
Step 3 of 4: 3-isopropylmalate dehydrogenase (EC 1.1.1.85). Genes: leuB (SAMN05661003_104131, A0A1G7AN88)
  (2R,3S)-3-isopropylmalate + NAD(+) = 4-methyl-2-oxopentanoate + CO2 + NADH [RHEA:32271]
Step 4 of 4: branched-chain-amino-acid transaminase (EC 2.6.1.42). Genes: SAMN05661003_101345 (A0A1G6XPP3)
  L-leucine + 2-oxoglutarate = 4-methyl-2-oxopentanoate + L-glutamate [RHEA:18321]
  L-isoleucine + 2-oxoglutarate = (S)-3-methyl-2-oxopentanoate + L-glutamate [RHEA:24801]
  L-valine + 2-oxoglutarate = 3-methyl-2-oxobutanoate + L-glutamate [RHEA:24813]
